Organism: Magnolia biondii
Source: MapMan bin assignment (PLAZA 5.0)

Genes assigned to this bin (2):
- MBI07_g12176_MAGBIO
- MBI11_g07396_MAGBIO

MapMan bin: Protein biosynthesis > ribosome biogenesis > small ribosomal subunit (SSU) > SSU proteome > component RPS8
Identifier: 17.1.3.1.9
Parent bin: Protein biosynthesis > ribosome biogenesis > small ribosomal subunit (SSU) > SSU proteome
